Organism: Halopiger aswanensis. Proteins placed by automatic annotation (unreviewed entries).

Sub-pathway: dinitrogen from nitrate
Step 4 of 4: nitrous-oxide reductase (EC 1.7.2.4). Genes: ATJ93_2994 (A0A3R7GGH1)
  N2 + 2 Fe(III)-[cytochrome c] + H2O = nitrous oxide + 2 Fe(II)-[cytochrome c] + 2 H(+) [RHEA:43108]

Pathway: nitrate reduction (denitrification) (nitrogen metabolism) in Halopiger aswanensis.
